Organism: Tripterygium wilfordii
Source: MapMan bin assignment (PLAZA 5.0)

Genes assigned to this bin (11):
TWI12G0481, TWI32G0436, TWI34G1899, TWI56G0749, TWI60G0173, TWI60G1697, TWI63G1088, TWI75G0021, TWI75G1279, TWI81G0450, TWI81G0666

MapMan bin: Protein modification > phosphorylation > STE protein kinase superfamily > protein kinase (MAPKK)
Identifier: 18.4.2.1
Parent bin: Protein modification > phosphorylation > STE protein kinase superfamily
